MapMan bin: Protein translocation > peroxisome > PEX19 insertion system
Species: Cucumis sativus L.
Database: MapMan bin assignment (PLAZA 5.0)
Identifier: 23.4.2
Parent bin: Protein translocation > peroxisome
Child terms with annotated genes: Protein translocation > peroxisome > PEX19 insertion system > chaperone component PEX19 (1); Protein translocation > peroxisome > PEX19 insertion system > membrane anchor component PEX3 (1); Protein translocation > peroxisome > PEX19 insertion system > PEX3-recruiting component PEX16 (1)

Protein translocation > peroxisome > PEX19 insertion system > chaperone component PEX19 (1):
CsaV3_3G002720

Protein translocation > peroxisome > PEX19 insertion system > membrane anchor component PEX3 (1):
CsaV3_1G004130

Protein translocation > peroxisome > PEX19 insertion system > PEX3-recruiting component PEX16 (1):
- CsaV3_6G005940
